GMP biosynthesis in Ascosphaera apis ARSEF 7405

Class: Purine metabolism. Proteins placed by automatic annotation (unreviewed entries).

Sub-pathway: GMP from XMP (L-Gln route)
Step 1 of 1: GMP synthase (glutamine-hydrolyzing) (EC 6.3.5.2). Genes: AAP_01575 (A0A168BBV8)
  XMP + L-glutamine + ATP + H2O = GMP + L-glutamate + AMP + diphosphate + 2 H(+) [RHEA:11680]
